Ribosome - Odobenus rosmarus divergens (Pacific walrus)
KEGG pathway oro03010
Organism: Odobenus rosmarus divergens (Pacific walrus) (Eukaryotes > Animals > Mammals > Carnivora)
The steps and any description are KEGG's general ones. This genome's genes are matched to them by orthology.
Class: Genetic Information Processing > Translation

Genes
101370882: large subunit ribosomal protein L1 [K02863]
MRPL10 (101376775): large subunit ribosomal protein L10 [K02864]
RPL10A (101363929): large subunit ribosomal protein L10Ae [K02865]
101383562: large subunit ribosomal protein L10Ae [K02865]
MRPL11 (101368193): large subunit ribosomal protein L11 [K02867]
101363157: large subunit ribosomal protein L11e [K02868]
RPL11 (101367410): large subunit ribosomal protein L11e [K02868]
101369285: 60S ribosomal protein L12-like isoform X1 [K02870]
101373818: 60S ribosomal protein L12-like [K02870]
MRPL13 (101377911): large subunit ribosomal protein L13 [K02871]
RPL13A (101384180): large subunit ribosomal protein L13Ae [K02872]
RPL13 (101368760): large subunit ribosomal protein L13e [K02873]
MRPL14 (101364220): large subunit ribosomal protein L14 [K02874]
RPL14 (101367301): large subunit ribosomal protein L14e [K02875]
101371433: large subunit ribosomal protein L15 [K02876]
MRPL15 (101379257): large subunit ribosomal protein L15 [K02876]
RPL15 (101375049): large subunit ribosomal protein L15e [K02877]
MRPL16 (101385779): large subunit ribosomal protein L16 [K02878]
MRPL17 (101365152): large subunit ribosomal protein L17 [K02879]
RPL17 (101378966): large subunit ribosomal protein L17e [K02880]
MRPL18 (101382430): large subunit ribosomal protein L18 [K02881]
RPL18A (101369438): large subunit ribosomal protein L18Ae [K02882]
101372779: large subunit ribosomal protein L18e [K02883]
RPL18 (101376888): large subunit ribosomal protein L18e [K02883]
MRPL19 (101385183): large subunit ribosomal protein L19 [K02884]
RPL19 (101369184): large subunit ribosomal protein L19e [K02885]
MRPL2 (101380328): large subunit ribosomal protein L2 [K02886]
MRPL20 (101385709): large subunit ribosomal protein L20 [K02887]
MRPL21 (101372736): large subunit ribosomal protein L21 [K02888]
RPL21 (105758250): large subunit ribosomal protein L21e [K02889]
MRPL22 (101375305): large subunit ribosomal protein L22 [K02890]
RPL22L1 (101366427): large subunit ribosomal protein L22e [K02891]
RPL22 (101379073): large subunit ribosomal protein L22e [K02891]
MRPL23 (101382812): large subunit ribosomal protein L23 [K02892]
RPL23A (101365093): large subunit ribosomal protein L23Ae [K02893]
101385100: large subunit ribosomal protein L23Ae [K02893]
RPL23 (101371353): large subunit ribosomal protein L23e [K02894]
MRPL24 (101375859): large subunit ribosomal protein L24 [K02895]
RSL24D1 (101363429): large subunit ribosomal protein L24e [K02896]
RPL24 (101377241): large subunit ribosomal protein L24e [K02896]
101366856: large subunit ribosomal protein L26e [K02898]
RPL26L1 (101368960): large subunit ribosomal protein L26e [K02898]
RPL26 (101377672): large subunit ribosomal protein L26e [K02898]
101382738: large subunit ribosomal protein L26e [K02898]
MRPL27 (101369279): large subunit ribosomal protein L27 [K02899]
RPL27A (101381132): large subunit ribosomal protein L27Ae [K02900]
101384280: large subunit ribosomal protein L27Ae [K02900]
RPL27 (101386229): large subunit ribosomal protein L27e [K02901]
MRPL28 (101375381): large subunit ribosomal protein L28 [K02902]
RPL28 (101362936): large subunit ribosomal protein L28e [K02903]
105757114: large subunit ribosomal protein L28e [K02903]
101367294: large subunit ribosomal protein L29e [K02905]
RPL29 (101371737): large subunit ribosomal protein L29e [K02905]
MRPL3 (101364567): large subunit ribosomal protein L3 [K02906]
MRPL30 (101371783): large subunit ribosomal protein L30 [K02907]
MRPL32 (101369954): large subunit ribosomal protein L32 [K02911]
105757556: large subunit ribosomal protein L32 [K02911]
RPL32 (101373127): 60S ribosomal protein L32 [K02912]
MRPL33 (101374943): large subunit ribosomal protein L33 [K02913]
MRPL34 (101364604): large subunit ribosomal protein L34 [K02914]
MRPL35 (101376407): large subunit ribosomal protein L35 [K02916]
101369423: 60S ribosomal protein L35a [K02917]
101379791: large subunit ribosomal protein L35e [K02918]
RPL35 (101383046): large subunit ribosomal protein L35e [K02918]
MRPL36 (101365342): large subunit ribosomal protein L36 [K02919]
RPL36 (101367514): large subunit ribosomal protein L36e [K02920]
101372640: putative 60S ribosomal protein L37a [K02921]
101377383: putative 60S ribosomal protein L37a [K02921]
101382685: 60S ribosomal protein L37a-like [K02921]
RPL37 (101368076): large subunit ribosomal protein L37e [K02922]
RPL38 (101366586): large subunit ribosomal protein L38e [K02923]
101377635: large subunit ribosomal protein L38e [K02923]
RPL39 (101373653): 60S ribosomal protein L39 [K02924]
101363426: large subunit ribosomal protein L3e [K02925]
RPL3L (101368537): large subunit ribosomal protein L3e [K02925]
RPL3 (101375737): large subunit ribosomal protein L3e [K02925]
MRPL4 (101375361): large subunit ribosomal protein L4 [K02926]
UBA52 (101378176): ubiquitin-60S ribosomal protein L40 isoform X2 [K02927]
101371918: 60S ribosomal protein L36a-like [K02929]
101382241: 60S ribosomal protein L36a-like [K02929]
101379001: large subunit ribosomal protein L4e [K02930]
RPL5 (101375657): large subunit ribosomal protein L5e [K02932]
MRPL12 (101380218): large subunit ribosomal protein L7/L12 [K02935]
RPL7A (101384744): 60S ribosomal protein L7a [K02936]
RPL7 (101367556): large subunit ribosomal protein L7e [K02937]
RPL8 (101373916): large subunit ribosomal protein L8e [K02938]
105757471: large subunit ribosomal protein L8e [K02938]
MRPL9 (101385301): large subunit ribosomal protein L9 [K02939]
RPL9 (101384868): large subunit ribosomal protein L9e [K02940]
RPLP0 (101369998): large subunit ribosomal protein LP0 [K02941]
RPLP1 (101363272): 60S acidic ribosomal protein P1 isoform X1 [K02942]
101368158: 60S acidic ribosomal protein P1-like isoform X1 [K02942]
101381616: 60S acidic ribosomal protein P1-like isoform X1 [K02942]
RPLP2 (101376527): large subunit ribosomal protein LP2 [K02943]
MRPS10 (101374431): small subunit ribosomal protein S10 [K02946]
RPS10 (101382930): small subunit ribosomal protein S10e [K02947]
MRPS11 (101381648): small subunit ribosomal protein S11 [K02948]
101364517: small subunit ribosomal protein S11e [K02949]
RPS11 (101384451): small subunit ribosomal protein S11e [K02949]
MRPS12 (101385463): small subunit ribosomal protein S12 [K02950]
RPS12 (101376623): small subunit ribosomal protein S12e [K02951]
RPS13 (101372754): small subunit ribosomal protein S13e [K02953]
MRPS14 (105758362): small subunit ribosomal protein S14 [K02954]
RPS14 (101377313): small subunit ribosomal protein S14e [K02955]
MRPS15 (101378272): small subunit ribosomal protein S15 [K02956]
RPS15A (101375883): small subunit ribosomal protein S15Ae [K02957]
RPS15 (101372539): small subunit ribosomal protein S15e [K02958]
MRPS16 (101362352): small subunit ribosomal protein S16 [K02959]
RPS16 (101380367): small subunit ribosomal protein S16e [K02960]
MRPS17 (101368151): small subunit ribosomal protein S17 [K02961]
RPS17 (101367343): 40S ribosomal protein S17 [K02962]
MRPS18A (101362951): small subunit ribosomal protein S18 [K02963]
101363998: small subunit ribosomal protein S18 [K02963]
MRPS18C (101371230): small subunit ribosomal protein S18 [K02963]
101374531: 40S ribosomal protein S18-like [K02964]
RPS19 (101378662): small subunit ribosomal protein S19e [K02966]
MRPS2 (101365637): small subunit ribosomal protein S2 [K02967]
101382326: 40S ribosomal protein S20 [K02969]
RPS20 (101383352): 40S ribosomal protein S20 [K02969]
MRPS21 (101364899): small subunit ribosomal protein S21 [K02970]
RPS21 (101363938): small subunit ribosomal protein S21e [K02971]
RPS23 (101384526): small subunit ribosomal protein S23e [K02973]
105757262: small subunit ribosomal protein S24e [K02974]
RPS27A (101385092): ubiquitin-40S ribosomal protein S27a [K02977]
101370120: 40S ribosomal protein S27-like [K02978]
101383480: 40S ribosomal protein S27-like [K02978]
RPS28 (101373287): small subunit ribosomal protein S28e [K02979]
RPS29 (101380997): small subunit ribosomal protein S29e [K02980]
105757850: small subunit ribosomal protein S29e [K02980]
FAU (101362686): ubiquitin-like protein fubi and ribosomal protein S30 isoform X1 [K02983]
105757892: LOW QUALITY PROTEIN: putative ubiquitin-like protein FUBI-like protein ENSP00000310146 [K02983]
105758044: putative ubiquitin-like protein FUBI-like protein ENSP00000310146 [K02983]
RPS3A (101362743): small subunit ribosomal protein S3Ae [K02984]
101370469: small subunit ribosomal protein S3Ae [K02984]
RPS3 (101383140): small subunit ribosomal protein S3e [K02985]
101386301: small subunit ribosomal protein S3e [K02985]
MRPS5 (101376618): small subunit ribosomal protein S5 [K02988]
RPS5 (101383784): small subunit ribosomal protein S5e [K02989]
MRPS6 (101382545): small subunit ribosomal protein S6 [K02990]
RPS6 (101377322): 40S ribosomal protein S6 isoform X1 [K02991]
MRPS7 (101363385): small subunit ribosomal protein S7 [K02992]
101374252: small subunit ribosomal protein S7e [K02993]
RPS7 (101383967): small subunit ribosomal protein S7e [K02993]
RPS8 (101385990): small subunit ribosomal protein S8e [K02995]
MRPS9 (101383651): small subunit ribosomal protein S9 [K02996]
RPS9 (101367282): small subunit ribosomal protein S9e [K02997]
RPSA (101369363): 40S ribosomal protein SA [K02998]
101371301: 40S ribosomal protein SA-like [K02998]
101378433: 40S ribosomal protein SA-like [K02998]
101362469: WD repeat-containing protein 5-like [K14753]
RACK1 (101376970): guanine nucleotide-binding protein subunit beta-2-like 1 isoform X1 [K14753]
MRPL58 (101366926): peptidyl-tRNA hydrolase ICT1, mitochondrial [K15033; EC 3.1.1.29]
MRPS18B (101369455): small subunit ribosomal protein S18b, mitochondrial [K16174]
AURKAIP1 (101386513): aurora kinase A-interacting protein (small subunit ribosomal protein S38) [K16830]
MRPS22 (101363610): small subunit ribosomal protein S22 [K17401]
MRPS23 (101386505): small subunit ribosomal protein S23 [K17402]
101362750: small subunit ribosomal protein S24 [K17403]
MRPS24 (101381229): small subunit ribosomal protein S24 [K17403]
MRPS25 (101378027): small subunit ribosomal protein S25 [K17404]
MRPS26 (101385587): small subunit ribosomal protein S26 [K17405]
MRPS27 (101381755): small subunit ribosomal protein S27 [K17406]
MRPS28 (101363083): small subunit ribosomal protein S28 [K17407]
DAP3 (101362444): small subunit ribosomal protein S29 [K17408]
MRPS30 (101366453): small subunit ribosomal protein S30 [K17409]
MRPS31 (101374203): small subunit ribosomal protein S31 [K17410]
MRPS33 (101385870): small subunit ribosomal protein S33 [K17411]
MRPS34 (101364804): small subunit ribosomal protein S34 [K17412]
MRPS35 (101369746): small subunit ribosomal protein S35 [K17413]
KGD4 (101376338): small subunit ribosomal protein S36 [K17414]
101385796: small subunit ribosomal protein S36 [K17414]
MRPL37 (101373639): large subunit ribosomal protein L37 [K17418]
MRPL38 (101381327): large subunit ribosomal protein L38 [K17419]
MRPL39 (101380270): large subunit ribosomal protein L39 [K17420]
MRPL41 (101374871): large subunit ribosomal protein L41 [K17422]
MRPL42 (101374010): large subunit ribosomal protein L42 [K17423]
MRPL43 (101369520): large subunit ribosomal protein L43 [K17424]
MRPL44 (101362658): large subunit ribosomal protein L44 [K17425; EC 3.1.26.-]
MRPL46 (101382128): large subunit ribosomal protein L46 [K17427]
MRPL47 (101368033): large subunit ribosomal protein L47 [K17428]
MRPL48 (101375018): large subunit ribosomal protein L48 [K17429]
MRPL49 (101367506): large subunit ribosomal protein L49 [K17430]
MRPL50 (101366263): large subunit ribosomal protein L50 [K17431]
MRPL51 (101363965): large subunit ribosomal protein L51 [K17432]
MRPL52 (101370124): large subunit ribosomal protein L52 [K17433]
MRPL53 (101380383): large subunit ribosomal protein L53 [K17434]
MRPL54 (101378997): large subunit ribosomal protein L54 [K17435]
MRPL55 (101382344): large subunit ribosomal protein L55 [K17436]
PTCD3 (101376989): pentatricopeptide repeat domain-containing protein 3 (small subunit ribosomal protein S39) [K17659]
